Vesicle trafficking > endocytic trafficking > ESCRT-mediated sorting
Anthoceros agrestis, MapMan bin assignment (PLAZA 5.0)

Identifier: 22.4.1
Parent bin: Vesicle trafficking > endocytic trafficking
Child terms with annotated genes: Vesicle trafficking > endocytic trafficking > ESCRT-mediated sorting > ESCRT-I complex (5); Vesicle trafficking > endocytic trafficking > ESCRT-mediated sorting > ESCRT-II complex (5); Vesicle trafficking > endocytic trafficking > ESCRT-mediated sorting > ESCRT-III complex (10); Vesicle trafficking > endocytic trafficking > ESCRT-mediated sorting > VPS4-VTA1 ESCRT-disassembly complex (2); Vesicle trafficking > endocytic trafficking > ESCRT-mediated sorting > ESCRT-regulatory factor (ISTL) (1)

Vesicle trafficking > endocytic trafficking > ESCRT-mediated sorting > ESCRT-I complex (5):
AagrBONN_evm.TU.Sc2ySwM_117.1300, AagrBONN_evm.TU.Sc2ySwM_228.2425, AagrBONN_evm.TU.Sc2ySwM_117.675, AagrBONN_evm.TU.Sc2ySwM_228.1874, AagrBONN_evm.TU.Sc2ySwM_368.2476

Vesicle trafficking > endocytic trafficking > ESCRT-mediated sorting > ESCRT-II complex (5):
- AagrBONN_evm.TU.Sc2ySwM_228.646
- AagrBONN_evm.TU.Sc2ySwM_369.516
- AagrBONN_evm.TU.Sc2ySwM_369.549
- AagrBONN_evm.TU.Sc2ySwM_117.426
- AagrBONN_evm.TU.Sc2ySwM_228.5837

Vesicle trafficking > endocytic trafficking > ESCRT-mediated sorting > ESCRT-III complex (10):
AagrBONN_evm.TU.Sc2ySwM_117.2591 AagrBONN_evm.TU.Sc2ySwM_228.2325 AagrBONN_evm.TU.Sc2ySwM_228.3662 AagrBONN_evm.TU.Sc2ySwM_228.3779 AagrBONN_evm.TU.Sc2ySwM_228.4795 AagrBONN_evm.TU.Sc2ySwM_344.2534 AagrBONN_evm.TU.Sc2ySwM_362.2683 AagrBONN_evm.TU.Sc2ySwM_362.2861 AagrBONN_evm.TU.Sc2ySwM_368.1035 AagrBONN_evm.TU.Sc2ySwM_368.224

Vesicle trafficking > endocytic trafficking > ESCRT-mediated sorting > VPS4-VTA1 ESCRT-disassembly complex (2):
- AagrBONN_evm.TU.Sc2ySwM_362.1150
- AagrBONN_evm.TU.Sc2ySwM_368.1760

Vesicle trafficking > endocytic trafficking > ESCRT-mediated sorting > ESCRT-regulatory factor (ISTL) (1):
- AagrBONN_evm.TU.Sc2ySwM_368.1214
